Organism: Penicillium digitatum PHI26. Proteins placed by automatic annotation (unreviewed entries).

Sub-pathway: prephenate from chorismate
Step 1 of 1: chorismate mutase (EC 5.4.99.5). Genes: PDIG_24300 (K9GLW7)
  chorismate = prephenate [RHEA:13897]

Pathway: prephenate biosynthesis (metabolic intermediate biosynthesis) in Penicillium digitatum PHI26.
